N-acylneuraminate cytidylyltransferase (Cmas, UniProt P69060)

Organism: Rattus norvegicus
EC: 2.7.7.43
Copies in the complex: 4

Reactions catalysed:
N-Acetylneuraminic acid + Cytidine triphosphate <=> Cytidine monophosphate N-acetylneuraminic acid + Pyrophosphate

Function:
Catalyzes the activation of N-acetylneuraminic acid (NeuNAc) to cytidine 5'-monophosphate N-acetylneuraminic acid (CMP-NeuNAc), a substrate required for the addition of sialic acid. Has some activity toward NeuNAc, N-glycolylneuraminic acid (Neu5Gc) or 2-keto-3-deoxy-D-glycero-D-galacto-nononic acid (KDN) (By similarity).